Organism: Cohnella herbarum. Proteins placed by automatic annotation (unreviewed entries).

Sub-pathway: D-fructose 6-phosphate from D-ribulose 5-phosphate and formaldehyde
Step 1 of 2: 3-hexulose-6-phosphate synthase (EC 4.1.2.43). Genes: hxlA (HH215_35310, A0A7Z2VSR1)
  D-ribulose 5-phosphate + formaldehyde = D-arabino-hex-3-ulose 6-phosphate [RHEA:25201]

Pathway: formaldehyde assimilation via RuMP pathway (one-carbon metabolism) in Cohnella herbarum.
